Organism: Quercus lobata
Source: MapMan bin assignment (PLAZA 5.0)

Acetolactate synthase complex (4):
CSR1, LOC115963991, LOC115964095, QL01p052138

Reductoisomerase (2):
LOC115955584, LOC115967947

Dehydratase (3):
- LOC115953397 (dihydroxy-acid dehydratase, chloroplastic-like)
- QL06p023475
- QL07p030448

Valine/leucine/isoleucine aminotransferase (7):
BCAT3, LOC115968947, LOC115969638, LOC115973061, QL02p001975, QL02p002019, QL11p027873

Leucine (3):
LOC115969809, LOC115992011, QL06p021218

MapMan bin: Amino acid metabolism > biosynthesis > pyruvate family > pyruvate-derived amino acids
Identifier: 4.1.3.2
Parent bin: Amino acid metabolism > biosynthesis > pyruvate family
Child terms with annotated genes: Amino acid metabolism > biosynthesis > pyruvate family > pyruvate-derived amino acids > acetolactate synthase complex (4); Amino acid metabolism > biosynthesis > pyruvate family > pyruvate-derived amino acids > ketol-acid reductoisomerase (2); Amino acid metabolism > biosynthesis > pyruvate family > pyruvate-derived amino acids > dihydroxy-acid dehydratase (3); Amino acid metabolism > biosynthesis > pyruvate family > pyruvate-derived amino acids > valine/leucine/isoleucine aminotransferase (7); Amino acid metabolism > biosynthesis > pyruvate family > pyruvate-derived amino acids > leucine (3)
